Acetyl-CoA biosynthesis in Vulcanibacillus modesticaldus

Class: Metabolic intermediate biosynthesis. Proteins placed by automatic annotation (unreviewed entries).

Sub-pathway: acetyl-CoA from acetate
Step 1 of 2: acetate kinase (EC 2.7.2.1). Genes: ackA (BHF71_02425, A0A1D2YTN5)
  acetate + ATP = acetyl phosphate + ADP [RHEA:11352]
